EMBL GEMs Bacillus filamentosus SGD 14: Amino acids and related molecules
Organism: Bacillus filamentosus SGD 14
26 reactions and 24 genes.
The model file names no subsystems; reactions are grouped by the subsystem or pathway that their identifiers have in BiGG, VMH, KEGG or MetaCyc, so a group may be only a fragment of its pathway.

- N2-Acetyl-L-ornithine + H2O => Acetate + L Ornithine in the cytosol. Acetylornithine deacetylase (EC 3.5.1.14, 3.5.1.16), encoded by B1B01_RS18780 [WP_040060270_1].
- H2O + N6 Acetyl LL 2 6 diaminopimelate <=> LL-2,6-Diaminoheptanedioate + Acetate in the cytosol. N6 acetyl LL 2 6 diaminoheptanedioate amidohydrolase, encoded by B1B01_RS14310 [WP_040058270_1].
- Carbamoyl phosphate + L Ornithine <=> L-Citrulline + H+ + Phosphate in the cytosol. Ornithine carbamoyltransferase (EC 2.1.3.3), encoded by argF [WP_040057155_1].
- 2-Oxoglutarate + L Ornithine => L-Glutamate + L-Glutamate 5-semialdehyde in the cytosol. Ornithine transaminase (EC 2.6.1.13), encoded by B1B01_RS17510 [WP_019393743_1].
- L-Glutamate + N Acetyl L 2 amino 6 oxopimelate => 2-Oxoglutarate + N6 Acetyl LL 2 6 diaminopimelate in the cytosol. Acetyl L L diaminopimelate aminotransferase, encoded by B1B01_RS14220 [WP_085118648_1].
- L-Glutamate + 3-(Imidazol-4-yl)-2-oxopropyl phosphate => 2-Oxoglutarate + H+ + L-Histidinol phosphate in the cytosol. Histidinol phosphate transaminase (EC 2.6.1.9), encoded by hisC [WP_040056715_1] or hisH [WP_040060233_1].
- N2-Acetyl-L-ornithine + L-Glutamate <=> N-Acetyl-L-glutamate + L Ornithine in the cytosol. Ornithine transacetylase (EC 2.3.1.35), encoded by argJ [WP_040057159_1].
- Acetyl-CoA + H2O + 2,3,4,5-Tetrahydrodipicolinate => Coenzyme A + N Acetyl L 2 amino 6 oxopimelate in the cytosol. Tetrahydrodipicolinate acetyltransferase (EC 2.3.1.-, 2.3.1.89), encoded by dapD [WP_019392982_1].
- L-Arginine + H2O => Urea + L Ornithine in the cytosol. Arginase (EC 3.5.3.1), encoded by rocF [WP_019393744_1].
- (R)-2,3-Dihydroxy-3-methylpentanoate => H2O + R 2 Oxo 3 methylpentanoate in the cytosol. Dihydroxy acid dehydratase  2 3 dihydroxy 3 methylpentanoate, encoded by ilvD [WP_019392552_1].
- H2O + L-Isoleucine + Nicotinamide adenine dinucleotide <=> H+ + Nicotinamide adenine dinucleotide - reduced + Ammonium + R 2 Oxo 3 methylpentanoate in the cytosol. Isoleucine dehydrogenase (EC 1.4.1.20, 1.4.1.9), encoded by bcd [WP_019391560_1].
- 2,3-diketo-5-methylthio-1-phosphopentane <=> H+ + 2 hydroxy 3 keto 5 methylthiopentenyl 1 phosphate in the cytosol. 2 3 diketo 5 methylthiopentyl 1 phosphate enolase (EC 3.1.3.77, 5.3.2.5), encoded by B1B01_RS13950 [WP_019392908_1].
- H2O + 2 hydroxy 3 keto 5 methylthiopentenyl 1 phosphate => H+ + Phosphate + 1 2 dihydroxy 3 keto 5 methylthiopentene in the cytosol. 2 hydroxy 3 keto 5 methylthiopentenyl 1 phosphate phophatase, encoded by B1B01_RS13955 [WP_040058296_1].
- Reduced glutathione + H2O <=> Cys-Gly + L-Glutamate in the extracellular space. Gamma glutamyltransferase (EC 3.4.19, 3.4.19.13), encoded by ggt [WP_046217662_1].
- Nicotinamide adenine dinucleotide + 3-Hydroxy-2-methylpropanoate => H+ + Nicotinamide adenine dinucleotide - reduced + 2R 2 Methyl 3 oxopropanoate in the cytosol. 3 hydroxyisobutyrate dehydrogenase, no gene assigned.
- L-Glutamine + 5-[(5-phospho-1-deoxyribulos-1-ylamino)methylideneamino]-1-(5-phosphoribosyl)imidazole-4-carboxamide => 5-Amino-1-(5-Phospho-D-ribosyl)imidazole-4-carboxamide + D-erythro-1-(Imidazol-4-yl)glycerol 3-phosphate + L-Glutamate + 2 H+ in the cytosol. Imidazole glycerol 3 phosphate synthase (EC 2.4.2.-, 4.1.3.-, 4.3.2.), encoded by hisF [WP_040060231_1].
- D-erythro-1-(Imidazol-4-yl)glycerol 3-phosphate + H+ => H2O + 3-(Imidazol-4-yl)-2-oxopropyl phosphate in the cytosol. Imidazoleglycerol phosphate dehydratase (EC 4.2.1.19), encoded by hisB [WP_019394925_1].
- H2O + 4-Imidazolone-5-propanoate => N-Formimidoyl-L-glutamate in the cytosol. Imidazolonepropionase (EC 3.5.2, 3.5.2.7), encoded by hutI [WP_040057999_1].
- H2O + N-Formimidoyl-L-glutamate => L-Glutamate + Formamide in the cytosol. Formimidoylglutamase (EC 3.5.3.8), encoded by B1B01_RS20425 [WP_040057998_1].
- Coenzyme A + Nicotinamide adenine dinucleotide + S Methylmalonate semialdehyde => CO2 + Nicotinamide adenine dinucleotide - reduced + Propanoyl-CoA in the cytosol. Methylmalonate semialdehyde dehydrogenase  acylating, encoded by B1B01_RS08045 [WP_040057902_1].
- H+ + H2O + 1-(5-Phosphoribosyl)-AMP => 1-(5-Phosphoribosyl)-5-[(5-phosphoribosylamino)methylideneamino]imidazole-4-carboxamide in the cytosol. Phosphoribosyl AMP cyclohydrolase (EC 3.5.4.19), encoded by hisIE [WP_040060229_1].
- L-Cysteate => CO2 + Taurine in the cytosol. Sulfinoalanine decarboxylase (EC 4.1.1.15, 4.1.1.29), no gene assigned.
- L-Cysteine + H2O => H+ + Hydrogen sulfide + Ammonium + Pyruvate in the cytosol. Tryptophanase  L cysteine (EC 4.4.1.1, 4.4.1.28, 4.4.1.8), encoded by B1B01_RS05525 [WP_085117929_1].
- L-Aspartate + 2-keto-4-methylthiobutyrate => L-Methionine + Oxaloacetate in the cytosol. 2 keto 4 methylthiobutyrate transamination, encoded by B1B01_RS13945 [WP_040058517_1].
- Hydrogen peroxide + L-Methionine => H2O + L Methionine S oxide in the cytosol. L methionine S oxide reductase  H2O2, encoded by msrB [WP_040058314_1].
- Reduced thioredoxin + L Methionine S oxide => H2O + L-Methionine + Oxidized thioredoxin in the cytosol. L methionine S oxide reductase  trdrd (EC 1.8.4.13, 1.8.4.14), encoded by msrB [WP_040058314_1].

Genes: B1B01_RS18780, B1B01_RS14310, dapD, B1B01_RS14220, rocF, ilvD, B1B01_RS13950, B1B01_RS20425, ggt, B1B01_RS13955, hisC, hisH, hisF, hisB, bcd, hutI, msrB, B1B01_RS08045, argF, B1B01_RS17510, argJ, hisIE, B1B01_RS05525, B1B01_RS13945